A KEGG organism pathway
Organism: Panthera pardus (leopard) (Eukaryotes > Animals > Mammals > Carnivora)
Derived from the reference map by orthology, which does not show that the pathway is active here.

## Reaction sequence 1
1) [Protein]-L-serine => (Xyl)1 (Ser)1. UDP-D-xylose + [Protein]-L-serine <=> UDP + G00154 (R05925, EC 2.4.2.26). Catalysed by protein xylosyltransferase: XYLT2 (109247296), XYLT1 (109278382).
2) (Xyl)1 (Ser)1 => (Gal)1 (Xyl)1 (Ser)1. UDP-D-galactose + G00154 <=> UDP + G00155 (R05926, EC 2.4.1.133). Catalysed by xylosylprotein 4-beta-galactosyltransferase: B4GALT7 (109278935).
3) (Gal)1 (Xyl)1 (Ser)1 => (Gal)2 (Xyl)1 (Ser)1. UDP-D-galactose + G00155 <=> UDP + G00156 (R05927, EC 2.4.1.134). Catalysed by galactosylxylosylprotein 3-beta-galactosyltransferase: B3GALT6 (109273914).
4) (Gal)2 (Xyl)1 (Ser)1 => (Gal)2 (GlcA)1 (Xyl)1 (Ser)1. UDP-D-glucuronate + G00156 <=> UDP + G00157 (R05928, EC 2.4.1.135). Catalysed by galactosylgalactosylxylosylprotein 3-beta-glucuronosyltransferase 3: B3GAT3 (109246589).

## Reaction sequence 2
1) (Gal)2 (GlcA)1 (Xyl)1 (Ser)1 => (Gal)2 (GalNAc)1 (GlcA)1 (Xyl)1 (Ser)1. UDP-N-acetyl-D-galactosamine + G00157 <=> UDP + G00158 (R05929, EC 2.4.1.174). Catalysed by chondroitin sulfate N-acetylgalactosaminyltransferase 1/2: CSGALNACT1 (109262244), CSGALNACT2 (109264614).
2) (Gal)2 (GalNAc)1 (GlcA)1 (Xyl)1 (Ser)1 => (Gal)2 (GalNAc)1 (GlcA)2 (Xyl)1 (Ser)1. UDP-D-glucuronate + G00158 <=> UDP + G00159 (R05931, EC 2.4.1.226). Catalysed by chondroitin polymerizing factor: CHPF (109265012); chondroitin polymerizing factor 2: CHPF2 (109252386); chondroitin sulfate synthase: CHSY3 (109250909), CHSY1 (109273340).
3) (Gal)2 (GalNAc)1 (GlcA)2 (Xyl)1 (Ser)1 => (Gal)2 (GalNAc)2 (GlcA)2 (Xyl)1 (Ser)1. UDP-N-acetyl-D-galactosamine + G00159 <=> UDP + G00160 (R05932, EC 2.4.1.175). Catalysed by chondroitin polymerizing factor: CHPF; chondroitin sulfate synthase: CHSY3, CHSY1.

## Further reactions
Chondroitin <=> Dermatan (R04104, EC 5.1.3.19). Catalysed by chondroitin-glucuronate 5-epimerase: DSEL (109256867), DSE (109260599).

## Other genes on the map
CHST11 (109265440): carbohydrate sulfotransferase 11 isoform X1 [K01017; EC 2.8.2.5]
CHST3 (109264386): carbohydrate sulfotransferase 3 isoform X1 [K01020; EC 2.8.2.17]
UST (109252499): uronyl 2-sulfotransferase isoform X1 [K03193; EC 2.8.2.-]
CHST12 (109251129): carbohydrate sulfotransferase 12 [K04742; EC 2.8.2.5]
CHST7 (109248158): carbohydrate sulfotransferase 7 isoform X1 [K04743; EC 2.8.2.17]
CHST13 (109256070): carbohydrate sulfotransferase 13 isoform X1 [K07779; EC 2.8.2.5]
CHST14 (109263156): carbohydrate sulfotransferase 14 [K08105; EC 2.8.2.35]
CHST15 (109252307): carbohydrate sulfotransferase 15 isoform X1 [K08106; EC 2.8.2.33]

Name of this pathway: Glycosaminoglycan biosynthesis - chondroitin sulfate / dermatan sulfate - Panthera pardus (leopard)
KEGG pathway ppad00532
Class: Metabolism > Glycan biosynthesis and metabolism

Glycosaminoglycans (GAGs) are linear polysaccharide chains consisting of repeating disaccharide units and form proteglycans by covalently attaching to their core proteins. Chondroitin sulfate (CS) is a glycosaminoglycan with the disaccharide unit of beta-D-galactosamine (GalNAc) and beta-D-glucuronic acid (GlcA), and often modified with ester-linked sulfate at certain positions. Dermatan sulfate (DS) is a modified form of CS, in which a portion of D-glucuronate residues is epimerized to L-iduronates (IdoA). CS and DS are linked to serine residues in core proteins via a linkage tetrasaccharide formed by the transfer of xylose and three more residues. The assembly process of CS is initiated by transferring GalNAc residue to the linkage tetrasaccharide. The polymerization is catalyzed by bifunctional enzymes (chondroitin synthases) possessing both beta 1,3 glucuronosyltransferase and beta 1,4 N-acetylgalactosaminyltransferase activities. Chondroitin polymerization also requires the action of the chondroitin polymerizing factor. There are various O-sulfation patterns in CS and DS, where 4-O sulfation and 6-O sulfation of GalNAc and 2-O-sulfation of the uronic acids (GlcA / IdoA) are mainly found.

## Modules complete in this genome
Glycosaminoglycan biosynthesis, linkage tetrasaccharide (M00057)
Glycosaminoglycan biosynthesis, chondroitin sulfate backbone (M00058)
